MapMan bin: Coenzyme metabolism > iron-sulfur cluster assembly machinery > plastidial SUF system > assembly phase > SUF-SE sulfur transfer complex > cysteine desulfurase activator component SUF-E2/3
Species: Aegilops tauschii
Database: MapMan bin assignment (PLAZA 5.0)
Identifier: 7.11.1.1.2.3
Parent bin: Coenzyme metabolism > iron-sulfur cluster assembly machinery > plastidial SUF system > assembly phase > SUF-SE sulfur transfer complex

Genes assigned to this bin (1):
- AET5Gv20283200
